EMBL GEMs Oceanobacillus oncorhynchi Oc5: Nitrogen metabolism
Organism: Oceanobacillus oncorhynchi Oc5
5 reactions and 1 gene.
The model file names no subsystems; reactions are grouped by the subsystem or pathway that their identifiers have in BiGG, VMH, KEGG or MetaCyc, so a group may be only a fragment of its pathway.

- Ubiquinol-8 [cytosol] + Nitrate [periplasm] -> Ubiquinone-8 [cytosol] + H2O [periplasm] + Nitrite [periplasm]. Nitrate reductase (Ubiquinol-8), no gene assigned.
- 3 Ubiquinol-8 [cytosol] + 2 H+ [periplasm] + Nitrite [periplasm] -> 3 Ubiquinone-8 [cytosol] + 2 H2O [periplasm] + Ammonium [periplasm]. Nitrite Reductase (Ubiquinole-8, periplasm), no gene assigned.
- 3 Menaquinol 8 [cytosol] + 2 H+ [periplasm] + Nitrite [periplasm] -> 3 Menaquinone 8 [cytosol] + 2 H2O [periplasm] + Ammonium [periplasm]. Nitrite Reductase (Menaquinole-8, periplasm), no gene assigned.
- NADH + 2 Nitric oxide + 2 O2 -> H+ + NAD+ + 2 Nitrate in the cytosol. Nitric oxide dioxygenase (EC 1.14.12.17), encoded by WP_042531391.1.
- NADPH + 2 Nitric oxide + 2 O2 -> H+ + NADP+ + 2 Nitrate in the cytosol. Nitric oxide dioxygenase (EC 1.14.12.17), encoded by WP_042531391.1.